2-deoxy-D-ribose 1-phosphate degradation in Mycolicibacterium chitae

Class: Carbohydrate degradation. Proteins placed by automatic annotation (unreviewed entries).

Sub-pathway: D-glyceraldehyde 3-phosphate and acetaldehyde from 2-deoxy-alpha-D-ribose 1-phosphate
Step 2 of 2: deoxyribose-phosphate aldolase (EC 4.1.2.4). Genes: deoC (NCTC10485_04079, A0A3S4VKJ7)
  2-deoxy-D-ribose 5-phosphate = D-glyceraldehyde 3-phosphate + acetaldehyde [RHEA:12821]
